Cysteine biosynthesis in Methylomagnum ishizawai RS11D-Pr

Genome GCF_019670005.1 (Gammaproteobacteria); 6 of 8 orthologous groups present.

- CysN, Sulfate adenylyltransferase large subunit (COG2895; EC 2.7.7.4): K5658_RS17020 (WP_221064282.1, 546 aa)
  sulfate + ATP + H(+) = adenosine 5'-phosphosulfate + diphosphate
- CysC, Adenylylsulfate kinase (COG0529; EC 2.7.1.25): K5658_RS07505 (WP_221066323.1, 201 aa), K5658_RS17020 (WP_221064282.1, 546 aa)
  adenosine 5'-phosphosulfate + ATP = 3'-phosphoadenylyl sulfate + ADP + H(+)
- CysH, Phosphoadenylyl sulfate (PAPS) reductase (COG0175; EC 1.8.4.8): K5658_RS14225 (WP_221066985.1, 242 aa), K5658_RS17025 (WP_221064283.1, 302 aa)
  [thioredoxin]-disulfide + sulfite + adenosine 3',5'-bisphosphate + 2 H(+) = [thioredoxin]-dithiol + 3'-phosphoadenylyl sulfate
- CysI, Sulfite reductase beta subunit (hemoprotein) (COG0155; EC 1.8.1.2): K5658_RS05100 (WP_221065892.1, 550 aa)
  hydrogen sulfide + 3 NADP(+) + 3 H2O = sulfite + 3 NADPH + 4 H(+)
- CysE, Serine acetyltransferase (COG1045; EC 2.3.1.30): K5658_RS01115 (WP_221065169.1, 254 aa), K5658_RS10135 (WP_221066805.1, 324 aa), K5658_RS14510 (WP_221063828.1, 260 aa)
  L-serine + acetyl-CoA = O-acetyl-L-serine + CoA
- CysK, Cysteine synthase (COG0031; EC 2.5.1.47): K5658_RS08515 (WP_221066517.1, 302 aa), K5658_RS10140 (WP_221066806.1, 325 aa)
  O-acetyl-L-serine + hydrogen sulfide = L-cysteine + acetate
Not found in this genome: MET3 (COG2046), CysJ (COG0369)
